Pathway: Bacterial chemotaxis - Horticoccus luteus
KEGG pathway ole02030
Organism: Horticoccus luteus (Prokaryotes > Bacteria > Verrucomicrobiota > Horticoccus)
Genes are placed on KEGG's reference pathway by orthology. The organism may not use every step.
Class: Cellular Processes > Cell motility

Interactions and regulation (reference wiring, genes placed by orthology):
  K0B96_08585 [cheA] activates K0B96_08610 [cheY]/K0B96_10040 [cheY] and K0B96_08605 [cheB]/K0B96_01635 [cheBR] by phosphorylation.
  K0B96_08610 [cheY]/K0B96_10040 [cheY] dissociates from K0B96_08615 [cheC].
  D-Ribose activates K0B96_00615 [rbsB]/K0B96_09610 [rbsB].

Genes:
  K0B96_00615: substrate-binding domain-containing protein [K10439]
  K0B96_09610: substrate-binding domain-containing protein [K10439]
  K0B96_08585: chemotaxis protein CheA [K03407; EC 2.7.13.3]
  K0B96_08590: chemotaxis protein CheW [K03408]
  K0B96_08610: response regulator [K03413]
  K0B96_10040: response regulator [K03413]
  K0B96_08615: chemotaxis protein CheC [K03410]
  K0B96_08605: chemotaxis response regulator protein-glutamate methylesterase [K03412; EC 3.1.1.61, 3.5.1.44]
  K0B96_01635: PAS domain S-box protein [K13924; EC 2.1.1.80, 3.1.1.61]
  K0B96_08600: protein-glutamate O-methyltransferase CheR [K00575; EC 2.1.1.80]
